Starch and sucrose metabolism in Galactobacillus timonensis
Subsystem of 2041840.3 (emmamglass/ProbioticsAndWomensHealth), a genome-scale metabolic model of Galactobacillus timonensis. It holds 15 reactions and 31 genes.
The model file names no subsystems; reactions are grouped by the subsystem or pathway that their identifiers have in BiGG, VMH, KEGG or MetaCyc, so a group may be only a fragment of its pathway.
Gene identifiers with a prefix, such as sri:SELR_17160, appear to be sequence matches in KEGG and can belong to other species.

- UDPglucuronate <-> UDPgalacturonate in the cytosol. UDP glucuronic epimerase (EC 5.1.3.6), encoded by sri:SELR_17160 or llr:llh_0450 or deo:CAY53_10930.
- Glucose-1-phosphate + Amylose <-> Starch + Phosphate in the cytosol. 1,4-alpha-D-Glucan:orthophosphate alpha-D-glucosyltransferase (EC 2.4.1.1), encoded by tsg:HLK68_12755 or ehl:EHLA_0348 or euc:EC1_21140 or rto:RTO_26270 or theu:HPC62_18380 or pfu:PF1108.
- D-Glucoside + H2O <-> ROH + D-Glucose in the cytosol. D-Glucoside glucohydrolase (EC 3.2.1.21), encoded by rob:CK5_07370 or css:Cst_c03260 or noa:BKM31_32915 or now:GBF35_11770.
- CELB + H2O <-> 2 beta-D-Glucose in the cytosol. Cellobiose Glucohydrolase (EC 3.2.1.21), encoded by rob:CK5_07370 or css:Cst_c03260 or noa:BKM31_32915 or now:GBF35_11770.
- Glucose-1-phosphate + beta-D-Glucose -> beta-Cellobiose + Phosphate in the cytosol. Cellobiose:Phosphate Alpha-D-Glucosyltransferase (EC 2.4.1.20), encoded by rix:RO1_02960.
- TRHL + Protein N-pros-phosphohistidine <-> Trehalose 6-phosphate + Protein histidine in the cytosol. rxn11965 (EC 2.7.1.69), encoded by lcr:LCRIS_01841.
- H2O + Trehalose 6-phosphate <-> ALPHA-D-GLUCOSE + 6-O-phosphonato-alpha-D-glucopyranose in the cytosol. Alpha,Alpha-Trehalose-6-Phosphate Phosphoglucohydrolase (EC 3.2.1.122), encoded by elp:P12B_c3817.
- Sucrose + H2O <-> FRUCTOSE + ALPHA-D-GLUCOSE in the cytosol. R06088 (EC 3.2.1.20, 3.2.1.26, 3.2.1.48), encoded by ebm:SG0102_13450 or bpb:bpr_I1703 or kpj:N559_3834.
- H2O + maltose-6-phosphate <-> ALPHA-D-GLUCOSE + 6-O-phosphonato-alpha-D-glucopyranose in the cytosol. Maltose-6'-phosphate 6-phosphoglucohydrolase (EC 3.2.1.122), encoded by elp:P12B_c3817.
- ATP + FRUCTOSE <-> ADP + H+ + 6-O-phosphonato-beta-D-fructofuranose in the cytosol. Hexokinase (EC 2.7.1.1, 2.7.1.4), encoded by rim:ROI_33930.
- Maltose + Protein N-pros-phosphohistidine <-> maltose-6-phosphate + Protein histidine in the cytosol. Protein-N(pai)-phosphohistidine:sugar N(pai)-phosphotransferase (EC 2.7.1.69), encoded by lcr:LCRIS_01841 or erh:ERH_0020.
- Sucrose + Protein N-pros-phosphohistidine <-> 6-Phosphosucrose + Protein histidine in the cytosol. R06212 (EC 2.7.1.69), encoded by fpr:FP2_28580 or bjs:MY9_3897 or ebm:SG0102_02240.
- 6-Phosphosucrose + H2O <-> D-glucose-6-phosphate + D-Fructose in the cytosol. Beta-Fructofuranosidase (EC 3.2.1.26), encoded by ebm:SG0102_13450 or bpb:bpr_I1703 or kpj:N559_3834.
- beta-D-Glucose 1-phosphate <-> beta-D-Glucose 6-phosphate in the cytosol. beta-D-Glucose 1-phosphate 1,6-phosphomutase (EC 5.4.2.6), encoded by fro:AALO17_03100 or stb:SGPB_1397 or spat:A0O21_02840 or cbe:Cbei_1772 or aur:HMPREF9243_0303.
- ATP + Glucose-1-phosphate -> ADPglucose + PPi in the cytosol. Adenosine Diphosphate Glucose Pyrophosphorylase (EC 2.7.7.27), encoded by bpb:bpr_I1045 or ciu:G4D55_02990.

Genes: sri:SELR_17160, llr:llh_0450, deo:CAY53_10930, tsg:HLK68_12755, ehl:EHLA_0348, euc:EC1_21140, rto:RTO_26270, theu:HPC62_18380, pfu:PF1108, rob:CK5_07370, css:Cst_c03260, noa:BKM31_32915, now:GBF35_11770, lcr:LCRIS_01841, erh:ERH_0020, rix:RO1_02960, fro:AALO17_03100, stb:SGPB_1397, spat:A0O21_02840, cbe:Cbei_1772, aur:HMPREF9243_0303, ebm:SG0102_13450, bpb:bpr_I1703, kpj:N559_3834, fpr:FP2_28580, bjs:MY9_3897, ebm:SG0102_02240, bpb:bpr_I1045, ciu:G4D55_02990, elp:P12B_c3817, rim:ROI_33930